# D-Amino acid metabolism - Acinetobacter equi
KEGG pathway aei00470
Organism: Acinetobacter equi (Prokaryotes > Bacteria > other Gammaproteobacteria > Acinetobacter)
Projected from a reference pathway through KEGG orthologs, so not all of it need apply to this organism.
Only part of this genome's gene assignments is listed here.
Class: Metabolism > Metabolism of other amino acids

Reactions
- L-Alanine <=> D-Alanine (R00401, EC 5.1.1.1). Catalysed by alanine racemase: AOY20_13135.
- D-Alanine => D-Alanyl-D-alanine. ATP + 2 D-Alanine <=> ADP + Orthophosphate + D-Alanyl-D-alanine (R01150, EC 6.3.2.4). Catalysed by D-alanine-D-alanine ligase: AOY20_04745, AOY20_05450.
- D-Glutamine => D-Glutamate. D-Glutamine + H2O <=> D-Glutamate + Ammonia (R01579, EC 3.5.1.38). Catalysed by glutamin-(asparagin-)ase: AOY20_12600.
- D-Glutamate => UDP-N-acetylmuramoyl-L-alanyl-D-glutamate. ATP + UDP-N-acetylmuramoyl-L-alanine + D-Glutamate <=> ADP + Orthophosphate + UDP-N-acetylmuramoyl-L-alanyl-D-glutamate (R02783, EC 6.3.2.9). Catalysed by UDP-N-acetylmuramoylalanine--D-glutamate ligase: murD (AOY20_02945).
- L-Glutamate <=> D-Glutamate (R00260, EC 5.1.1.3). Catalysed by glutamate racemase: AOY20_02120.
- D-Phenylalanine => Phenylpyruvate. D-Phenylalanine + H2O + Quinone <=> Phenylpyruvate + Ammonia + Hydroquinone (R01374, EC 1.4.5.1). Catalysed by D-amino-acid dehydrogenase: AOY20_06900, AOY20_11360, AOY20_11905.
- LL-2,6-Diaminoheptanedioate <=> meso-2,6-Diaminoheptanedioate (R02735, EC 5.1.1.7). Catalysed by diaminopimelate epimerase: dapF (AOY20_14165).
- meso-2,6-Diaminoheptanedioate => L-Lysine. meso-2,6-Diaminoheptanedioate <=> L-Lysine + CO2 (R00451, EC 4.1.1.20). Catalysed by diaminopimelate decarboxylase: AOY20_14170.
